MapMan bin: RNA biosynthesis > organelle machinery > RNA polymerase activities > plastid-encoded RNA polymerase (PEP) complex > essential co-factor components > component PAP11/MURE
Species: Oropetium thomaeum
Database: MapMan bin assignment (PLAZA 5.0)
Identifier: 15.6.1.2.2.11
Parent bin: RNA biosynthesis > organelle machinery > RNA polymerase activities > plastid-encoded RNA polymerase (PEP) complex > essential co-factor components

Genes assigned to this bin (1):
- Ot_Chr1_g22050
